A KEGG organism pathway
Organism: Gymnodinialimonas sp. 57CJ19 (Prokaryotes > Bacteria > Alphaproteobacteria > Gymnodinialimonas)
Projected from a reference pathway through KEGG orthologs, so not all of it need apply to this organism.

Reaction sequence 1:
1. L-Tyrosine <=> 3-(4-Hydroxyphenyl)pyruvate. L-Tyrosine + 2-Oxoglutarate <=> 3-(4-Hydroxyphenyl)pyruvate + L-Glutamate (R00734, EC 2.6.1.1, 2.6.1.57, 2.6.1.9). Catalysed by aspartate aminotransferase: AADW23_15425; histidinol-phosphate aminotransferase: hisC (AADW23_00120), AADW23_08245; aromatic-amino-acid transaminase: AADW23_03080.
2. 3-(4-Hydroxyphenyl)pyruvate => Homogentisate. 3-(4-Hydroxyphenyl)pyruvate + Oxygen <=> Homogentisate + CO2 (R02521, EC 1.13.11.27). Catalysed by 4-hydroxyphenylpyruvate dioxygenase: hppD (AADW23_17280).
3. Homogentisate => 4-Maleylacetoacetate. Homogentisate + Oxygen <=> 4-Maleylacetoacetate (R02519, EC 1.13.11.5). Catalysed by homogentisate 1,2-dioxygenase: hmgA (AADW23_09305), hmgA (AADW23_16865).
4. 4-Maleylacetoacetate <=> 4-Fumarylacetoacetate (R03181, EC 5.2.1.2). Catalysed by maleylacetoacetate isomerase: maiA (AADW23_09300), maiA (AADW23_16875).
5. 4-Fumarylacetoacetate => Acetoacetate + Fumarate. Acetoacetate + Fumarate <=> 4-Fumarylacetoacetate + H2O (R01364, EC 3.7.1.2). Catalysed by fumarylacetoacetase: fahA (AADW23_09295), fahA (AADW23_16880).

Further reactions:
2-Hydroxy-5-carboxymethylmuconate semialdehyde <=> 5-Carboxymethyl-2-hydroxymuconate. 2-Hydroxy-5-carboxymethylmuconate semialdehyde + NAD+ + H2O <=> 5-Carboxymethyl-2-hydroxymuconate + NADH + H+ (R04418, EC 1.2.1.60). Catalysed by 5-carboxymethyl-2-hydroxymuconic-semialdehyde dehydrogenase: hpaE (AADW23_08120).
5-Carboxymethyl-2-hydroxymuconate <=> 5-Carboxy-2-oxohept-3-enedioate (R04379, EC 5.3.3.10). Catalysed by 5-carboxymethyl-2-hydroxymuconate isomerase: AADW23_08115.
3,4-Dihydroxy-L-phenylalanine => Dopamine. 3,4-Dihydroxy-L-phenylalanine <=> Dopamine + CO2 (R02080, EC 4.1.1.28). Catalysed by aromatic-L-amino-acid/L-tryptophan decarboxylase: AADW23_08130.
L-Tyrosine => Tyramine. L-Tyrosine <=> Tyramine + CO2 (R00736, EC 4.1.1.28). Catalysed by aromatic-L-amino-acid/L-tryptophan decarboxylase: AADW23_08130.
Tyramine => 4-Hydroxyphenylacetaldehyde. Tyramine + H2O + Oxygen <=> 4-Hydroxyphenylacetaldehyde + Ammonia + Hydrogen peroxide (R02382, EC 1.4.3.4). Catalysed by monoamine oxidase: AADW23_17255.
3-Fumarylpyruvate => Pyruvate + Fumarate. 3-Fumarylpyruvate + H2O <=> Fumarate + Pyruvate (R01085, EC 3.7.1.20). Catalysed by fumarylpyruvate hydrolase: AADW23_10520.
4-Hydroxyphenylacetate => 3,4-Dihydroxyphenylacetate. 4-Hydroxyphenylacetate + Oxygen + NADH + H+ <=> 3,4-Dihydroxyphenylacetate + NAD+ + H2O (R02698, EC 1.14.14.9). Catalysed by 4-hydroxyphenylacetate 3-monooxygenase: AADW23_08810; 4-hydroxyphenylacetate 3-hydroxylase, reductase component: AADW23_12560.
2-Hydroxyhepta-2,4-dienedioate => 2,4-Dihydroxyhept-2-enedioate. 2-Hydroxyhepta-2,4-dienedioate + H2O <=> 2,4-Dihydroxyhept-2-enedioate (R06897, EC 4.2.1.-). Catalysed by 2-oxo-hept-3-ene-1,7-dioate hydratase: hpaH (AADW23_08140).
2,4-Dihydroxyhept-2-enedioate => Succinate semialdehyde. Succinate semialdehyde + Pyruvate <=> 2,4-Dihydroxyhept-2-enedioate (R01647, EC 4.1.2.52). Catalysed by 4-hydroxy-2-oxoheptanedioate aldolase: AADW23_06675, AADW23_12845.
Succinate semialdehyde => Succinate. Succinate semialdehyde + NAD+ + H2O <=> Succinate + NADH + H+ (R00713, EC 1.2.1.16). Catalysed by succinate-semialdehyde dehydrogenase / glutarate-semialdehyde dehydrogenase: AADW23_01555, AADW23_03365, AADW23_09355.
Succinate semialdehyde => Succinate. Succinate semialdehyde + NADP+ + H2O <=> Succinate + NADPH + H+ (R00714, EC 1.2.1.16, 1.2.1.79). Catalysed by succinate-semialdehyde dehydrogenase / glutarate-semialdehyde dehydrogenase: AADW23_01555, AADW23_03365, AADW23_09355.
2-Oxohept-3-enedioate => 2,4-Dihydroxyhept-2-enedioate. 2-Oxohept-3-enedioate + H2O <=> 2,4-Dihydroxyhept-2-enedioate (R04132, EC 4.2.1.-). Catalysed by 2-oxo-hept-3-ene-1,7-dioate hydratase: hpaH.
Dopamine => 3,4-Dihydroxyphenylacetaldehyde. Dopamine + H2O + Oxygen <=> 3,4-Dihydroxyphenylacetaldehyde + Ammonia + Hydrogen peroxide (R04300, EC 1.4.3.4). Catalysed by monoamine oxidase: AADW23_17255.
3-Methoxytyramine => 3-Methoxy-4-hydroxyphenylacetaldehyde. 3-Methoxytyramine + H2O + Oxygen <=> 3-Methoxy-4-hydroxyphenylacetaldehyde + Hydrogen peroxide + Ammonia (R04890, EC 1.4.3.4). Catalysed by monoamine oxidase: AADW23_17255.
L-Noradrenaline => 3,4-Dihydroxymandelaldehyde. L-Noradrenaline + H2O + Oxygen <=> 3,4-Dihydroxymandelaldehyde + Ammonia + Hydrogen peroxide (R02532, EC 1.4.3.4). Catalysed by monoamine oxidase: AADW23_17255.
L-Normetanephrine => 3-Methoxy-4-hydroxyphenylglycolaldehyde. L-Normetanephrine + H2O + Oxygen <=> 3-Methoxy-4-hydroxyphenylglycolaldehyde + Ammonia + Hydrogen peroxide (R04893, EC 1.4.3.4). Catalysed by monoamine oxidase: AADW23_17255.
L-Adrenaline => 3,4-Dihydroxymandelaldehyde. L-Adrenaline + H2O + Oxygen <=> 3,4-Dihydroxymandelaldehyde + Methylamine + Hydrogen peroxide (R02919, EC 1.4.3.4). Catalysed by monoamine oxidase: AADW23_17255.
L-Metanephrine => 3-Methoxy-4-hydroxyphenylglycolaldehyde. L-Metanephrine + H2O + Oxygen <=> 3-Methoxy-4-hydroxyphenylglycolaldehyde + Hydrogen peroxide + Methylamine (R04894, EC 1.4.3.4). Catalysed by monoamine oxidase: AADW23_17255.
3-Hydroxyphenylacetate => 3,4-Dihydroxyphenylacetate. 3-Hydroxyphenylacetate + Oxygen + NADH + H+ <=> 3,4-Dihydroxyphenylacetate + NAD+ + H2O (R03299, EC 1.14.14.9). Catalysed by 4-hydroxyphenylacetate 3-monooxygenase: AADW23_08810.
3,4-Dihydroxyphenylethyleneglycol <=> 3,4-Dihydroxymandelaldehyde. 3,4-Dihydroxyphenylethyleneglycol + NAD+ <=> 3,4-Dihydroxymandelaldehyde + NADH + H+ (R04880, EC 1.1.1.1). Catalysed by S-(hydroxymethyl)glutathione dehydrogenase / alcohol dehydrogenase: AADW23_05955, AADW23_17190.

The pathway described above: Tyrosine metabolism - Gymnodinialimonas sp. 57CJ19
KEGG pathway gyj00350
Class: Metabolism > Amino acid metabolism

Modules complete in this genome:
Tyrosine degradation, tyrosine => homogentisate (M00044)
